Pathway: Thiamine metabolism - Polynucleobacter ibericus
KEGG pathway piu00730
Organism: Polynucleobacter ibericus (Prokaryotes > Bacteria > Betaproteobacteria > Polynucleobacter)
Projected from a reference pathway through KEGG orthologs, so not all of it need apply to this organism.
Class: Metabolism > Metabolism of cofactors and vitamins

Thiamine biosynthesis, prokaryotes, AIR (+ DXP/glycine) => TMP/TPP (module M00895, partly present):
(1) Sulfur-carrier protein => Adenylyl-[sulfur-carrier protein]. Reaction R07459. No gene is listed for this step.
(2) Adenylyl-[sulfur-carrier protein] => Thiocarboxy-[sulfur-carrier protein]. Reaction R07461. No gene is listed for this step.
(3) New starting compound: Glycine => Iminoglycine. Glycine + Oxygen <=> Iminoglycine + Hydrogen peroxide (R07463, EC 1.4.3.19). Catalysed by glycine oxidase: AOC20_04430.
(4) 1-Deoxy-D-xylulose 5-phosphate + Iminoglycine + Thiocarboxy-[sulfur-carrier protein] => 2-[(2R,5Z)-2-Carboxy-4-methylthiazol-5(2H)-ylidene]ethyl phosphate. 1-Deoxy-D-xylulose 5-phosphate + Iminoglycine + Thiocarboxy-[sulfur-carrier protein] <=> 2-[(2R,5Z)-2-Carboxy-4-methylthiazol-5(2H)-ylidene]ethyl phosphate + Sulfur-carrier protein + 2 H2O (R10247, EC 2.8.1.10). Catalysed by thiazole synthase: AOC20_04420.
(5) 2-[(2R,5Z)-2-Carboxy-4-methylthiazol-5(2H)-ylidene]ethyl phosphate => 2-(2-Carboxy-4-methylthiazol-5-yl)ethyl phosphate. Reaction R09977. No gene is listed for this step.
(6) New starting compound: Aminoimidazole ribotide => 4-Amino-2-methyl-5-(phosphooxymethyl)pyrimidine. Aminoimidazole ribotide + S-Adenosyl-L-methionine <=> 4-Amino-2-methyl-5-(phosphooxymethyl)pyrimidine + 5'-Deoxyadenosine + L-Methionine + Formate + CO (R03472, EC 4.1.99.17). Catalysed by phosphomethylpyrimidine synthase: thiC (AOC20_04435).
(7) 4-Amino-2-methyl-5-(phosphooxymethyl)pyrimidine => 4-Amino-5-hydroxymethyl-2-methylpyrimidine diphosphate. ATP + 4-Amino-2-methyl-5-(phosphooxymethyl)pyrimidine <=> ADP + 4-Amino-5-hydroxymethyl-2-methylpyrimidine diphosphate (R04509, EC 2.7.4.7). Catalysed by hydroxymethylpyrimidine/phosphomethylpyrimidine kinase: thiD (AOC20_04410).
(8) 4-Amino-5-hydroxymethyl-2-methylpyrimidine diphosphate + 2-(2-Carboxy-4-methylthiazol-5-yl)ethyl phosphate => Thiamin monophosphate. 4-Amino-5-hydroxymethyl-2-methylpyrimidine diphosphate + 2-(2-Carboxy-4-methylthiazol-5-yl)ethyl phosphate <=> Thiamin monophosphate + Diphosphate + CO2 (R10712, EC 2.5.1.3). Catalysed by thiamine-phosphate pyrophosphorylase: thiE (AOC20_04415).
(9) Thiamin monophosphate => Thiamin diphosphate. ATP + Thiamin monophosphate <=> ADP + Thiamin diphosphate (R00617, EC 2.7.4.16). Catalysed by thiamine-monophosphate kinase: thiL (AOC20_01190).

Thiamine salvage pathway, HMP/HET => TMP (module M00899, partly present):
(1) 5-(2-Hydroxyethyl)-4-methylthiazole => 4-Methyl-5-(2-phosphooxyethyl)thiazole. Reaction R04448. No gene is listed for this step.
(2) New starting compound: 4-Amino-5-hydroxymethyl-2-methylpyrimidine => 4-Amino-2-methyl-5-(phosphooxymethyl)pyrimidine. ATP + 4-Amino-5-hydroxymethyl-2-methylpyrimidine <=> ADP + 4-Amino-2-methyl-5-(phosphooxymethyl)pyrimidine (R03471, EC 2.7.1.49). Catalysed by hydroxymethylpyrimidine/phosphomethylpyrimidine kinase: thiD.
(3) 4-Amino-2-methyl-5-(phosphooxymethyl)pyrimidine => 4-Amino-5-hydroxymethyl-2-methylpyrimidine diphosphate. Reaction R04509 (thiD), as in step 7 of module M00895.
(4) 4-Amino-5-hydroxymethyl-2-methylpyrimidine diphosphate + 4-Methyl-5-(2-phosphooxyethyl)thiazole => Thiamin monophosphate. 4-Amino-5-hydroxymethyl-2-methylpyrimidine diphosphate + 4-Methyl-5-(2-phosphooxyethyl)thiazole <=> Diphosphate + Thiamin monophosphate (R03223, EC 2.5.1.3). Catalysed by thiamine-phosphate pyrophosphorylase: thiE.

Further reactions:
- Thiamin monophosphate => Thiamine. Thiamin monophosphate + H2O <=> Thiamine + Orthophosphate (R02135, EC 3.1.3.1, 3.1.3.100). Catalysed by alkaline phosphatase: AOC20_06225; ribosome biogenesis GTPase / thiamine phosphate phosphatase: rsgA (AOC20_07170).
- Thiamin diphosphate => Thiamin monophosphate. Thiamin diphosphate + H2O <=> Thiamin monophosphate + Orthophosphate (R00615, EC 3.6.1.-). Catalysed by ribosome biogenesis GTPase / thiamine phosphate phosphatase: rsgA.
- Thiamin diphosphate => Thiamin triphosphate. Thiamin diphosphate + ADP <=> Thiamin triphosphate + AMP (R11319, EC 2.7.4.3). Catalysed by adenylate kinase: adk (AOC20_01495).
- D-Glyceraldehyde 3-phosphate + Pyruvate => 1-Deoxy-D-xylulose 5-phosphate. Pyruvate + D-Glyceraldehyde 3-phosphate <=> 1-Deoxy-D-xylulose 5-phosphate + CO2 (R05636, EC 2.2.1.7). Catalysed by 1-deoxy-D-xylulose-5-phosphate synthase: dxs (AOC20_07875).
- [Enzyme]-cysteine + L-Cysteine => [Enzyme]-S-sulfanylcysteine. [Enzyme]-cysteine + L-Cysteine <=> [Enzyme]-S-sulfanylcysteine + L-Alanine (R07460, EC 2.8.1.7). Catalysed by cysteine desulfurase: AOC20_02440.
